Pathway: Efferocytosis - Psychrobacter arcticus
KEGG pathway par04148
Organism: Psychrobacter arcticus (Prokaryotes > Bacteria > other Gammaproteobacteria > Psychrobacter)
The steps and any description are KEGG's general ones. This genome's genes are matched to them by orthology.
Class: Cellular Processes > Transport and catabolism

## Genes
- Psyc_0029: ornithine decarboxylase [K01581; EC 4.1.1.17]
- Psyc_1420: putative ubiquinol-cytochrome c reductase, iron-sulfur subunit [K00411; EC 7.1.1.8]
